EMBL GEMs Chitinophaga filiformis DSM 527: Nucleotides and nucleic acids
Organism: Chitinophaga filiformis DSM 527
4 reactions and 5 genes.
The model file names no subsystems; reactions are grouped by the subsystem or pathway that their identifiers have in BiGG, VMH, KEGG or MetaCyc, so a group may be only a fragment of its pathway.

1. Deoxycytidine kinase (ADADir), EC 2.7.1.145, 2.7.1.213, 2.7.1.74
   ATP + Deoxycytidine => ADP + DCMP + H+  (cytosol)
   Genes: WP_089828197.1

2. Deoxyinosine kinase (DINSK)
   ATP + Deoxyinosine => ADP + DIMP  (cytosol)
   Genes: WP_089838429.1

3. Phosphoribosylformylglycinamidine synthase (PRFGS_1), EC 6.3.5.3
   ATP + N2-Formyl-N1-(5-phospho-D-ribosyl)glycinamide + L-Glutamine + H2O => ADP + 2-(Formamido)-N1-(5-phospho-D-ribosyl)acetamidine + L-Glutamate + 2 H+ + Phosphate  (cytosol)
   Genes: WP_089828235.1 and WP_089828328.1 and WP_089835221.1

4. Uricase (URIC), EC 1.7.3.3
   2 H2O + O2 + Urate => Allantoin + CO2 + Hydrogen peroxide  (cytosol)

Genes: WP_089828197.1, WP_089838429.1, WP_089828235.1, WP_089828328.1, WP_089835221.1